Riboflavin biosynthesis in Aliiroseovarius pelagivivens

Class: Cofactor biosynthesis. Proteins placed by automatic annotation (unreviewed entries).

Sub-pathway: 2-hydroxy-3-oxobutyl phosphate from D-ribulose 5-phosphate
Step 1 of 1: 3,4-dihydroxy-2-butanone-4-phosphate synthase (EC 4.1.99.12). Genes: ribBA (ALP8811_01032, A0A2R8AJ12)
  D-ribulose 5-phosphate = (2S)-2-hydroxy-3-oxobutyl phosphate + formate + H(+) [RHEA:18457]

Sub-pathway: 5-amino-6-(D-ribitylamino)uracil from GTP
Step 1 of 4: GTP cyclohydrolase II (EC 3.5.4.25). Genes: ribA (ALP8811_02847, A0A2R8ASP7)
  GTP + 4 H2O = 2,5-diamino-6-hydroxy-4-(5-phosphoribosylamino)-pyrimidine + formate + 2 phosphate + 3 H(+) [RHEA:23704]
Step 2 of 4: diaminohydroxyphosphoribosylaminopyrimidine deaminase (EC 3.5.4.26); 5-amino-6-(5-phosphoribosylamino)uracil reductase (EC 1.1.1.193). Genes: ribD (ALP8811_01026, A0A2R8AJE4)
  2,5-diamino-6-hydroxy-4-(5-phosphoribosylamino)-pyrimidine + H2O + H(+) = 5-amino-6-(5-phospho-D-ribosylamino)uracil + NH4(+) [RHEA:21868]
  5-amino-6-(5-phospho-D-ribitylamino)uracil + NADP(+) = 5-amino-6-(5-phospho-D-ribosylamino)uracil + NADPH + H(+) [RHEA:17845]

Sub-pathway: riboflavin from 2-hydroxy-3-oxobutyl phosphate and 5-amino-6-(D-ribitylamino)uracil
Step 1 of 2: 6,7-dimethyl-8-ribityllumazine synthase (EC 2.5.1.78). Genes: ribH1 (ALP8811_01033, A0A2R8AJ20)
  (2S)-2-hydroxy-3-oxobutyl phosphate + 5-amino-6-(D-ribitylamino)uracil = 6,7-dimethyl-8-(1-D-ribityl)lumazine + phosphate + 2 H2O + H(+) [RHEA:26152]
